Pathway: Natural killer cell mediated cytotoxicity - Arvicola amphibius (Eurasian water vole)
KEGG pathway aamp04650
Organism: Arvicola amphibius (Eurasian water vole) (Eukaryotes > Animals > Mammals > Rodents)
Projected from a reference pathway through KEGG orthologs, so not all of it need apply to this organism.
Class: Organismal Systems > Immune system

Interactions and regulation (reference wiring, genes placed by orthology):
  Key: -> activation, -| inhibition, => induced expression, =| repressed expression, --- binding, -+- dissociation, ..> indirect effect, -/- lost interaction, ... state change.
  119807759 [KLRD1] -> Ptpn6; Ptpn11 group (Ptpn11, 119805816 [PTPN11], 119805822 [PTPN11], 119805823 [PTPN11], 119805839 [PTPN11], 119805847 [PTPN11], 119805907 [PTPN11], 119819932 [PTPN11])
  Ptpn11 group -| Vav3/Vav1/Vav2; Lcp2; Lat2 (dephosphorylation)
  Lcp2 -> Grb2
  Grb2 -> Sos1/Sos2
  Sos1/Sos2 -> Hras group (Hras, Kras, Nras, 119804230 [KRAS])
  Hras group -> Braf group (Braf, Raf1, Araf, 119805902 [RAF1])
  Braf group -> Map2k1/Map2k2 (phosphorylation)
  Map2k1/Map2k2 -> Mapk3/Mapk1 (phosphorylation)
  Mapk3/Mapk1 ..> Tnf; Csf2; Ifng
  Ifng -> Ifngr1/Ifngr2; Ifnar1 group (Ifnar1, Ifnar2, Ifngr1, Ifngr2)
  Ifngr1/Ifngr2 ..> Fas
  Ifnar1 group ..> Tnfsf10
  Tnfsf10 -> 119799946 [TNFRSF10A_B]
  Vav3/Vav1/Vav2 -> Rac1 group (Rac1, Rac2, Rac3, 119814535 [RAC1])
  Rac1 group -> Pak1
  Pak1 -> Map2k1/Map2k2 (phosphorylation)
  Lat2 -> Grb2
  Ptpn6 -| Vav3/Vav1/Vav2; Lcp2; Lat2 (dephosphorylation)
  Icam1/Icam2 -> the complex of Itgal + Itgb2/119824975 [ITGB2]
  Icam1/Icam2 -> the complex of Itgb2/119824975 [ITGB2] + Itgal
  the complex of Itgb2/119824975 [ITGB2] + Itgal -> Ptk2b; Vav3/Vav1/Vav2
  Ptk2b -> Rac1 group
  Lck -> Tyrobp (phosphorylation)
  Tyrobp -> 119823041 [ZAP70]; Syk
  Tyrobp --- 119807759 [KLRD1]
  Syk -> Pik3cb group (Pik3cb, Pik3cd, Pik3ca, Pik3r1, Pik3r2, 119817743 [PIK3R1_2_3]); Shc1 group (Shc1, Shc2, Shc3, Shc4)
  Syk -> Lcp2; Lat2 (phosphorylation)
  Shc1 group -> Grb2
  Pik3cb group -> Rac1 group
  119823041 [ZAP70] -> Pik3cb group; Shc1 group
  119823041 [ZAP70] -> Lcp2; Lat2 (phosphorylation)
  Sh3bp2 --- Vav3/Vav1/Vav2; Plcg1/Plcg2
  Plcg1/Plcg2 -> Vav3/Vav1/Vav2
  Fyn -> Tyrobp; Fcer1g; Cd247 (phosphorylation)
  Cd247 -> 119823041 [ZAP70]; Syk
  Cd247 --- 119821767 [NCR1]; 119827206 [FCGR3]; Ncr3
  Fcer1g -> 119823041 [ZAP70]; Syk
  Fcer1g --- 119821767 [NCR1]; 119827206 [FCGR3]; Ncr3
  Cd48 -> Cd244
  Cd244 -> Sh2d1b; Sh2d1a
  Sh2d1a -> Fyn
  Fyn -> Cd244 (phosphorylation)
  Hcst -> Plcg1/Plcg2; Pik3cb group; Grb2
  Hcst --- Klrk1
  Ppp3cb group (Ppp3cb, Ppp3cc, Ppp3ca, Ppp3r1, Ppp3r2) -> Nfatc2/Nfatc1 (dephosphorylation)
  Nfatc2/Nfatc1 ..> Tnf; Csf2
  Ifng group (Ifng, Ifnb1, 119805874 [IFNA], 119805875 [IFNA], 119805877 [IFNA], 119805879 [IFNA], 119805881 [IFNA], 119805882 [IFNA], 119805887 [IFNA], 119805888 [IFNA], 119805889 [IFNA], 119805892 [IFNA], 119817047 [IFNA], 119817048 [IFNA], 119817051 [IFNA], 119817054 [IFNA], 119817055 [IFNA], 119817056 [IFNA], 119817057 [IFNA], 119817059 [IFNA], 119817275 [IFNA], 121677052 [IFNA], 121677053 [IFNA], 121677054 [IFNA], 119817276 [IFNB]) -> Ifnar1 group
  Faslg -> Fas
  119799953 [GZMB] group (119799953 [GZMB], 119800102 [GZMB], 119800130 [GZMB], 119800145 [GZMB]) -> Casp3; Bid

Genes:
  Pik3cb (119810503): phosphatidylinositol 4,5-bisphosphate 3-kinase catalytic subunit beta isoform isoform X1 [K00922; EC 2.7.1.153]
  Pik3cd (119816315): phosphatidylinositol 4,5-bisphosphate 3-kinase catalytic subunit delta isoform isoform X1 [K00922; EC 2.7.1.153]
  Pik3ca (119826317): LOW QUALITY PROTEIN: phosphatidylinositol 4,5-bisphosphate 3-kinase catalytic subunit alpha isoform [K00922; EC 2.7.1.153]
  Plcg1 (119814207): 1-phosphatidylinositol 4,5-bisphosphate phosphodiesterase gamma-1 isoform X1 [K01116; EC 3.1.4.11]
  119799953: granzyme C-like isoform X1 [K01353; EC 3.4.21.79]
  119800102: granzyme B-like [K01353; EC 3.4.21.79]
  119800130: granzyme C-like [K01353; EC 3.4.21.79]
  119800145: granzyme C-like isoform X1 [K01353; EC 3.4.21.79]
  Casp3 (119812861): caspase-3 [K02187; EC 3.4.22.56]
  Pik3r1 (119808979): phosphatidylinositol 3-kinase regulatory subunit alpha isoform X1 [K02649]
  Pik3r2 (119812102): phosphatidylinositol 3-kinase regulatory subunit beta [K02649]
  119817743: phosphoinositide-3-kinase regulatory subunit alpha/beta/delta [K02649]
  Prkca (119812144): protein kinase C alpha type [K02677; EC 2.7.11.13]
  Hras (119800249): GTPase HRas isoform X1 [K02833]
  Sos1 (119806329): LOW QUALITY PROTEIN: son of sevenless homolog 1 [K03099]
  Sos2 (119818434): son of sevenless homolog 2 isoform X1 [K03099]
  Tnf (119822506): tumor necrosis factor [K03156]
  Ppp3cb (119800012): serine/threonine-protein phosphatase 2B catalytic subunit beta isoform isoform X1 [K04348; EC 3.1.3.16]
  Ppp3cc (119800123): serine/threonine-protein phosphatase 2B catalytic subunit gamma isoform isoform X1 [K04348; EC 3.1.3.16]
  Ppp3ca (119800939): serine/threonine-protein phosphatase 2B catalytic subunit alpha isoform [K04348; EC 3.1.3.16]
  Grb2 (119813014): growth factor receptor-bound protein 2 [K04364]
  Braf (119806667): LOW QUALITY PROTEIN: serine/threonine-protein kinase B-raf [K04365; EC 2.7.11.1]
  119805902: RAF proto-oncogene serine/threonine-protein kinase [K04366; EC 2.7.11.1]
  Raf1 (119808272): RAF proto-oncogene serine/threonine-protein kinase isoform X1 [K04366; EC 2.7.11.1]
  Map2k1 (119809903): dual specificity mitogen-activated protein kinase kinase 1 [K04368; EC 2.7.12.2]
  Map2k2 (119827491): dual specificity mitogen-activated protein kinase kinase 2 [K04369; EC 2.7.12.2]
  Mapk3 (119813356): mitogen-activated protein kinase 3 [K04371; EC 2.7.11.24]
  Mapk1 (119824680): mitogen-activated protein kinase 1 [K04371; EC 2.7.11.24]
  Faslg (119827881): tumor necrosis factor ligand superfamily member 6 [K04389]
  Fas (119804936): tumor necrosis factor receptor superfamily member 6 [K04390]
  119814535: Ras-related C3 botulinum toxin substrate 1 [K04392]
  Rac1 (119824999): ras-related C3 botulinum toxin substrate 1 isoform X1 [K04392]
  Pak1 (119802636): serine/threonine-protein kinase PAK 1 [K04409; EC 2.7.11.1]
  Nfatc1 (119814795): nuclear factor of activated T-cells, cytoplasmic 1 isoform X1 [K04446]
  Ifng (119803682): interferon gamma [K04687]
  Tnfsf10 (119826387): tumor necrosis factor ligand superfamily member 10 [K04721]
  119799946: tumor necrosis factor receptor superfamily member 10A/B [K04722]
  Bid (119806482): BH3-interacting domain death agonist [K04726]
  Ifnar1 (119825470): interferon alpha/beta receptor 1 [K05130]
  Ifnar2 (119824686): interferon alpha/beta receptor 2 [K05131]
  Ifngr1 (119821190): interferon gamma receptor 1 [K05132]
  Ifngr2 (119825404): interferon gamma receptor 2 [K05133]
  119805874: interferon alpha [K05414]
  119805875: interferon alpha [K05414]
  119805877: interferon alpha [K05414]
  119805879: interferon alpha [K05414]
  119805881: interferon alpha [K05414]
  119805882: interferon alpha [K05414]
  119805887: interferon alpha [K05414]
  119805888: interferon alpha [K05414]
  119805889: interferon alpha [K05414]
  119805892: interferon alpha [K05414]
  119817047: interferon alpha [K05414]
  119817048: interferon alpha [K05414]
  119817051: interferon alpha [K05414]
  119817054: interferon alpha [K05414]
  119817055: interferon alpha [K05414]
  119817056: interferon alpha [K05414]
  119817057: interferon alpha [K05414]
  119817059: interferon alpha [K05414]
  119817275: interferon alpha [K05414]
  121677052: interferon alpha [K05414]
  121677053: interferon alpha [K05414]
  121677054: interferon alpha [K05414]
  Ifnb1 (119816165): LOW QUALITY PROTEIN: interferon beta [K05415]
  119817276: interferon beta [K05415]
  Csf2 (119813689): granulocyte-macrophage colony-stimulating factor isoform X1 [K05427]
  Ptpn6 (119806659): tyrosine-protein phosphatase non-receptor type 6 isoform X1 [K05697; EC 3.1.3.48]
  Fyn (119821217): tyrosine-protein kinase Fyn isoform X1 [K05703; EC 2.7.10.2]
  Itgal (119799932): integrin alpha L [K05718]
  Vav3 (119800879): guanine nucleotide exchange factor VAV3 [K05730]
  Vav1 (119812605): proto-oncogene vav [K05730]
  Vav2 (119818632): guanine nucleotide exchange factor VAV2 isoform X1 [K05730]
  Syk (119817382): tyrosine-protein kinase SYK isoform X1 [K05855; EC 2.7.10.2]
  Lck (119816479): tyrosine-protein kinase Lck [K05856; EC 2.7.10.2]
  Plcg2 (119801950): 1-phosphatidylinositol 4,5-bisphosphate phosphodiesterase gamma-2 [K05859; EC 3.1.4.11]
  Ptk2b (119799720): protein-tyrosine kinase 2-beta isoform X1 [K05871; EC 2.7.10.2]
  Ppp3r1 (119823004): calcineurin subunit B type 1 [K06268]
  Ppp3r2 (119826596): calcineurin subunit B type 2 [K06268]
  Shc1 (119800744): SHC-transforming protein 1 isoform X1 [K06279]
  Cd247 (119827341): CD3Z antigen, zeta polypeptide [K06453]
  119827206: low affinity immunoglobulin gamma Fc receptor III [K06463]
  Itgb2 (119823937): integrin beta 2 [K06464]
  119824975: integrin beta 2 [K06464]
  Cd48 (119827573): CD48 antigen [K06479]
  Icam1 (119810539): intercellular adhesion molecule 1 [K06490]
  119807759: killer cell lectin-like receptor subfamily D member 1 [K06516]
  Icam2 (119812730): intercellular adhesion molecule 2 [K06523]
  Cd244 (119827463): natural killer cell receptor 2B4 [K06582]
  Klrk1 (119808249): killer cell lectin-like receptor subfamily K member 1 [K06728]
  119821767: natural cytotoxicity triggering receptor 1 [K06741]
  Ncr3 (119822511): natural cytotoxicity triggering receptor 3 [K06743]
  119805816: LOW QUALITY PROTEIN: tyrosine-protein phosphatase non-receptor type 11-like [K07293; EC 3.1.3.48]
  119805822: tyrosine-protein phosphatase non-receptor type 11-like [K07293; EC 3.1.3.48]
  119805823: tyrosine-protein phosphatase non-receptor type 11-like [K07293; EC 3.1.3.48]
  119805839: tyrosine-protein phosphatase non-receptor type 11-like [K07293; EC 3.1.3.48]
  119805847: LOW QUALITY PROTEIN: tyrosine-protein phosphatase non-receptor type 11-like [K07293; EC 3.1.3.48]
  119805907: LOW QUALITY PROTEIN: tyrosine-protein phosphatase non-receptor type 11-like [K07293; EC 3.1.3.48]
  119819932: LOW QUALITY PROTEIN: tyrosine-protein phosphatase non-receptor type 11-like [K07293; EC 3.1.3.48]
  Ptpn11 (119824805): tyrosine-protein phosphatase non-receptor type 11 isoform X1 [K07293; EC 3.1.3.48]
  119823041: tyrosine-protein kinase ZAP-70 [K07360; EC 2.7.10.2]
  Lcp2 (119812972): lymphocyte cytosolic protein 2 [K07361]
  Prf1 (119823231): perforin-1 [K07818]
  119804230: GTPase KRas [K07827]
  Kras (119806318): GTPase KRas isoform X1 [K07827]
  Nras (119801497): GTPase NRas [K07828]
  Rac2 (119822752): ras-related C3 botulinum toxin substrate 2 [K07860]
  Rac3 (119812100): ras-related C3 botulinum toxin substrate 3 isoform X1 [K07861]
  Fcer1g (119827487): high affinity immunoglobulin epsilon receptor subunit gamma [K07983]
  Sh3bp2 (119802906): SH3-domain binding protein 2 [K07984]
  Hcst (119820938): hematopoietic cell signal transducer [K07988]
  Sh2d1b (119828089): SH2 domain-containing protein 1B [K07989]
  Sh2d1a (119805369): SH2 domain-containing protein 1A [K07990]
  Tyrobp (119820937): TYRO protein tyrosine kinase binding protein [K07992]
  Araf (119805132): serine/threonine-protein kinase A-Raf isoform X1 [K08845; EC 2.7.11.1]
  Nfatc2 (119815528): nuclear factor of activated T-cells, cytoplasmic 2 isoform X1 [K17332]
  Shc2 (119825434): SHC-transforming protein 2 [K17447]
  Shc3 (119817129): SHC-transforming protein 3 [K17448]
  Shc4 (119815646): SHC-transforming protein 4 isoform X1 [K17449]
  Prkcb (119822917): protein kinase C beta type isoform X1 [K19662; EC 2.7.11.13]
  Prkcg (119820784): protein kinase C gamma type [K19663; EC 2.7.11.13]
  Lat2 (119825100): linker for activation of T-cells family member 2 [K26356]
